Efferocytosis - Stenotrophomonas cyclobalanopsidis
KEGG pathway scyc04148
Organism: Stenotrophomonas cyclobalanopsidis (Prokaryotes > Bacteria > other Gammaproteobacteria > Stenotrophomonas)
Projected from a reference pathway through KEGG orthologs, so not all of it need apply to this organism.
Only part of this genome's gene assignments is listed here.
Class: Cellular Processes > Transport and catabolism

[Genes]
- petA (AB1723_02950): ubiquinol-cytochrome c reductase iron-sulfur subunit [K00411; EC 7.1.1.8]
- rocF (AB1723_16770): arginase [K01476; EC 3.5.3.1]
